Organism: Candidatus Termititenax persephonae. Proteins placed by automatic annotation (unreviewed entries).

Sub-pathway: 7,8-dihydroneopterin triphosphate from GTP
Step 1 of 1: GTP cyclohydrolase I (EC 3.5.4.16). Genes: folE (NO2_0088, A0A388TEF3)
  GTP + H2O = 7,8-dihydroneopterin 3'-triphosphate + formate + H(+) [RHEA:17473]

Pathway: 7,8-dihydroneopterin triphosphate biosynthesis (cofactor biosynthesis) in Candidatus Termititenax persephonae.
